RNA polymerase in Geotalea uraniireducens Rf4

Genome GCF_000016745.1 (Thermodesulfobacteriota); 8 of 16 orthologous groups present.

- RpoA, DNA-directed RNA polymerase, alpha subunit/40 kD subunit (COG0202): GURA_RS05555 (WP_011938020.1, 340 aa)
- RpoB, DNA-directed RNA polymerase, beta subunit/140 kD subunit (COG0085): GURA_RS05395 (WP_011937991.1, 1370 aa)
- RpoC, DNA-directed RNA polymerase, beta' subunit/160 kD subunit (COG0086): GURA_RS05400 (WP_011937992.1, 1377 aa)
- RpoD, DNA-directed RNA polymerase, sigma subunit (sigma70/sigma32) (COG0568): GURA_RS13315 (WP_011939471.1, 336 aa), GURA_RS20100 (WP_041245583.1, 284 aa), GURA_RS20585 (WP_011940828.1, 586 aa)
- RpoE, DNA-directed RNA polymerase specialized sigma subunit, sigma24 family (COG1595): GURA_RS00475 (WP_011937039.1, 260 aa), GURA_RS00500 (WP_011937044.1, 202 aa), GURA_RS02390 (WP_011937407.1, 188 aa), GURA_RS06990 (WP_011938293.1, 133 aa), GURA_RS15045 (WP_049818931.1, 188 aa), GURA_RS17865 (WP_011940316.1, 188 aa)
- RpoN, DNA-directed RNA polymerase specialized sigma subunit, sigma54 homolog (COG1508): GURA_RS15125 (WP_011939813.1, 481 aa)
- RpoZ, DNA-directed RNA polymerase, subunit K/omega (COG1758): GURA_RS16095 (WP_011939988.1, 69 aa)
- FliA, DNA-directed RNA polymerase specialized sigma subunit (COG1191): GURA_RS20890 (WP_011940887.1, 251 aa)
Not found in this genome: RpoE (COG3343), RpoEps (COG5503), RpoF (COG1460), RPB5 (COG2012), RPB7 (COG1095), RPB9 (COG1594), RPB11 (COG1761), RPC10 (COG1996)
